Organism: Bifidobacterium aemilianum. Proteins placed by automatic annotation (unreviewed entries).

Member: ribonucleoside-diphosphate reductase (EC 1.17.4.1). Genes: nrdF (CRD60_04405, A0A366K7W9), CRD60_04410 (A0A366K7X5), nrdF (CRD60_04465, A0A366K8A3)
  a 2'-deoxyribonucleoside 5'-diphosphate + [thioredoxin]-disulfide + H2O = a ribonucleoside 5'-diphosphate + [thioredoxin]-dithiol [RHEA:23252]

Pathway: DNA replication (genetic information processing) in Bifidobacterium aemilianum.
